AGORA2 Rubrobacter radiotolerans DSM 5868: Valine, leucine, and isoleucine metabolism
Organism: Rubrobacter radiotolerans DSM 5868
39 reactions and 34 genes.

1. (R)-2,3-Dihydroxy-3-methylpentanoate:NADP+ oxidoreductase, EC 1.1.1.86
   (R)-2,3-Dihydroxy-3-methylpentanoate + NADP+ ⇌ (R)-3-Hydroxy-3-methyl-2-oxopentanoate + H+ + NADPH  (cytosol)
   Genes: B9A07_RS03160
   MetaNetX MNXR83171

2. (S)-2-Aceto-2-hydroxybutanoate isomerase, EC 1.1.1.86, 5.4.99.3
   (S)-2-Aceto-2-hydroxybutanoate ⇌ (R)-3-Hydroxy-3-methyl-2-oxopentanoate  (cytosol)
   Genes: B9A07_RS03160
   MetaNetX MNXR76597

3. (S)-2-methylbutanoyl-CoA:enzyme N6-(dihydrolipoyl)lysine S-(2-methylbutanoyl)transferase, EC 2.3.1.168
   2-methylbutanoyl-CoA(4-) + dihydrolipoamide ⇌ S-(2-Methylbutanoyl)-dihydrolipoamide + CoA  (cytosol)
   Genes: B9A07_RS04205 or B9A07_RS14890
   MetaNetX MNXR80058

4. 3-methylbutanoyl-CoA:enzyme N6-(dihydrolipoyl)lysine, EC 2.3.1.168
   dihydrolipoamide + Isovaleryl-CoA ⇌ S-(2-Methylbutanoyl)-dihydrolipoamide + CoA  (cytosol)
   Genes: B9A07_RS14890 or B9A07_RS04205
   MetaNetX MNXR80105

5. LPAMMBT2, EC 1.2.4.4
   2-Methyl-1-hydroxybutyl-TPP + lipoamide ⇌ S-(2-Methylbutanoyl)-dihydrolipoamide + Thiamine diphosphate  (cytosol)
   Genes: B9A07_RS04200 and B9A07_RS04195
   MetaNetX MNXR80309

6. Branched-chain alpha-keto acid dehydrogenase, E1 component, beta subunit (EC 1.2.4.4)
   3-methyl-2-oxobutanoate + H+ + Thiamine diphosphate → 2-Methyl-1-hydroxypropyl-TPP + CO2  (cytosol)
   Genes: B9A07_RS04195 and B9A07_RS04200
   MetaNetX MNXR75110

7. LPAMMPT, EC 1.2.4.4
   2-Methyl-1-hydroxypropyl-TPP + lipoamide ⇌ S-(2-Methylpropanoyl)-dihydrolipoamide + Thiamine diphosphate  (cytosol)
   Genes: B9A07_RS04200 and B9A07_RS04195
   MetaNetX MNXR80306

8. 2-methylpropanoyl-coa[c]:enzyme N6-(dihydrolipoyl)lysine, EC 2.3.1.168
   dihydrolipoamide + isobutyryl-CoA(4-) ⇌ S-(2-Methylpropanoyl)-dihydrolipoamide + CoA  (cytosol)
   Genes: B9A07_RS14890 or B9A07_RS04205
   MetaNetX MNXR79575

9. 3 methyl 2 oxopentanoate decarboxylase, EC 1.2.4.4
   3-methyl-2-oxopentanoate + H+ + Thiamine diphosphate → 2-Methyl-1-hydroxybutyl-TPP + CO2  (cytosol)
   Genes: B9A07_RS04200 and B9A07_RS04195
   MetaNetX MNXR80308

10. 4-methyl-2-oxopentanoate decarboxylase, EC 1.2.4.4
   4-methyl-2-oxopentanoate + H+ + Thiamine diphosphate → 3-Methyl-1-hydroxybutyl-TPP + CO2  (cytosol)
   Genes: B9A07_RS04195 and B9A07_RS04200
   MetaNetX MNXR75112

11. LPAMMBT, EC 1.2.4.4
   3-Methyl-1-hydroxybutyl-TPP + lipoamide ⇌ S-(3-Methylbutanoyl)-dihydrolipoamide + Thiamine diphosphate  (cytosol)
   Genes: B9A07_RS04200 and B9A07_RS04195
   MetaNetX MNXR80307

12. (S)-2-Aceto-2-hydroxybutanoate pyruvate-lyase (carboxylating), EC 2.2.1.6
   2-Oxobutanoate + Hydroxy ethyl Thiamin diphosphate ⇌ (S)-2-Aceto-2-hydroxybutanoate + Thiamine diphosphate  (cytosol)
   Genes: (B9A07_RS03175 or B9A07_RS15650) and unknown gene
   MetaNetX MNXR79679

13. pyruvatethiamin diphosphate acetaldehydetransferase, EC 2.2.1.6
   H+ + Pyruvate + Thiamine diphosphate → CO2 + Hydroxy ethyl Thiamin diphosphate  (cytosol)
   Genes: ((B9A07_RS03175 or B9A07_RS15650) and unknown gene) or (B9A07_RS04455 and B9A07_RS04460)
   MetaNetX MNXR73600

14. 2-Acetolactate pyruvate-lyase (carboxylating), EC 2.2.1.6
   (S)-2-Acetolactate + Thiamine diphosphate ⇌ Hydroxy ethyl Thiamin diphosphate + Pyruvate  (cytosol)
   Genes: unknown gene and (B9A07_RS15650 or B9A07_RS03175)
   MetaNetX MNXR70454

15. Lipoamide synthase, EC 1.2.4.1
   S-Acetyldihydrolipoamide + Thiamine diphosphate → Hydroxy ethyl Thiamin diphosphate + lipoamide  (cytosol)
   Genes: B9A07_RS04460 and B9A07_RS04455
   MetaNetX MNXR79609

16. (S)-2-methylbutanoyl-CoA:oxygen 2,3-oxidoreductase, EC 1.3.8.1
   2 2-methylbutanoyl-CoA(4-) + O2 → 2 2-methylcrotonoyl-CoA(4-) + 2 H2O  (cytosol)
   Genes: B9A07_RS12705 or B9A07_RS04185
   MetaNetX MNXR79601

17. 3-Methylbutanoyl-CoA:(acceptor) 2,3-oxidoreductase, EC 1.3.8.4
   FAD + Isovaleryl-CoA ⇌ 3-methylbut-2-enoyl-CoA(4-) + FADH2  (cytosol)
   Genes: B9A07_RS10300
   MetaNetX MNXR81484

18. Methylcrotonyl-CoA carboxylase, EC 6.4.1.4
   3-methylbut-2-enoyl-CoA(4-) + ATP + Bicarbonate ⇌ trans-3-methylglutaconyl-CoA(5-) + ADP + H+ + phosphate  (cytosol)
   Genes: B9A07_RS10265 or (unknown gene and B9A07_RS10275)
   MetaNetX MNXR3438

19. acyl-CoA dehydrogenase (Isobutiryl-CoA), EC 1.3.8.1
   2 isobutyryl-CoA(4-) + O2 → 2 2-Methylprop-2-enoyl-CoA + 2 H2O  (cytosol)
   Genes: B9A07_RS12705 or B9A07_RS04185
   MetaNetX MNXR428

20. dihydroxy-acid dehydratase (2,3-dihydroxy-3-methylbutanoate), EC 4.2.1.9
   (R)-2,3-Dihydroxy-3-methylbutanoate → 3-methyl-2-oxobutanoate + H2O  (cytosol)
   Genes: B9A07_RS08715
   MetaNetX MNXR68691

21. 3-methyl-2-oxobutanoate synthase, EC 2.3.3.13, 4.1.3.12
   3-Carboxy-3-hydroxy-4-methylpentanoate + CoA + H+ ⇌ 3-methyl-2-oxobutanoate + Acetyl-CoA + H2O  (cytosol)
   Genes: B9A07_RS03145
   MetaNetX MNXR3135

22. Valine dehydrogenase (NAD+), EC 1.4.1.23
   H2O + NAD+ + L-valine ⇌ 3-methyl-2-oxobutanoate + H+ + NADH + Ammonium  (cytosol)
   Genes: B9A07_RS04275
   MetaNetX MNXR93715

23. Valine Transaminase, EC 2.6.1.42, 2.6.1.6
   2-Oxoglutarate + L-valine ⇌ 3-methyl-2-oxobutanoate + L-glutamate  (cytosol)
   Genes: B9A07_RS03155
   KEGG R01214; MetaNetX MNXR96230

24. Isoleucine Transaminase, EC 2.6.1.42
   2-Oxoglutarate + L-isoleucine ⇌ 3-methyl-2-oxopentanoate + L-glutamate  (cytosol)
   Genes: B9A07_RS03155
   Rhea 24804; KEGG R02199; MetaNetX MNXR96228

25. Leucine Transaminase, EC 2.6.1.42, 2.6.1.6, 2.6.1.67
   2-Oxoglutarate + L-leucine ⇌ 4-methyl-2-oxopentanoate + L-glutamate  (cytosol)
   Genes: B9A07_RS03155
   Rhea 18324; KEGG R01090; MetaNetX MNXR96229

26. Dihydroxy-acid dehydratase (2,3-dihydroxy-3-methylpentanoate), EC 4.2.1.9
   (R)-2,3-Dihydroxy-3-methylpentanoate → 3-methyl-2-oxopentanoate + H2O  (cytosol)
   Genes: B9A07_RS08715
   MetaNetX MNXR79704

27. 3 hydroxyisobutyrate dehydrogenase, EC 1.1.1.31
   3-hydroxy-2-methylpropanoate + NAD+ → 2-methyl-3-oxopropanoate + H+ + NADH  (cytosol)
   Genes: B9A07_RS14090 or (B9A07_RS11335 or B9A07_RS06085 or B9A07_RS15350)
   MetaNetX MNXR2960

28. methylmalonate-semialdehyde dehydrogenase, EC 1.2.1.27
   2-methyl-3-oxopropanoate + CoA + NAD+ → CO2 + NADH + Propanoyl-CoA  (cytosol)
   Genes: B9A07_RS01320 or B9A07_RS00640
   MetaNetX MNXR3609

29. 3-isopropylmalate dehydrogenase (EC 1.1.1.85)
   3-Carboxy-2-hydroxy-4-methylpentanoate + NAD+ ⇌ 3-Carboxy-4-methyl-2-oxopentanoate + H+ + NADH  (cytosol)
   Genes: B9A07_RS03135
   MetaNetX MNXR3132

30. 3-isopropylmalate dehydratase, EC 4.2.1.33
   3-Carboxy-2-hydroxy-4-methylpentanoate ⇌ 2-Isopropylmaleate + H2O  (cytosol)
   Genes: B9A07_RS02780 or B9A07_RS02775 or (B9A07_RS02775 and B9A07_RS02780)
   MetaNetX MNXR3134

31. 2-isopropylmalate hydratase, EC 4.2.1.33
   2-Isopropylmaleate + H2O ⇌ 3-Carboxy-3-hydroxy-4-methylpentanoate  (cytosol)
   Genes: B9A07_RS02780 or B9A07_RS02775 or (B9A07_RS02775 and B9A07_RS02780)
   MetaNetX MNXR3133

32. ketol-acid reductoisomerase (2,3-dihydroxy-3-methylbutanoate), EC 1.1.1.86
   (R)-2,3-Dihydroxy-3-methylbutanoate + NADP+ ⇌ (S)-2-Acetolactate + H+ + NADPH  (cytosol)
   Genes: B9A07_RS03160
   MetaNetX MNXR69294

33. (S)-2-Acetolactate isomerase, EC 5.4.99.3, 1.1.1.86
   (S)-2-Acetolactate ⇌ 2-Oxo-3-hydroxyisovalerate  (cytosol)
   Genes: B9A07_RS03160
   MetaNetX MNXR74397

34. ketol-acid reductoisomerase (2,3-dihydroxy-3-methylbutanoate), EC 1.1.1.86
   (R)-2,3-Dihydroxy-3-methylbutanoate + NADP+ ⇌ 2-Oxo-3-hydroxyisovalerate + H+ + NADPH  (cytosol)
   Genes: B9A07_RS03160
   MetaNetX MNXR74267

35. L-leucine:NAD+ oxidoreductase(deaminating) irreversible
   H2O + L-leucine + NAD+ → 4-methyl-2-oxopentanoate + H+ + NADH + Ammonium  (cytosol)
   Genes: B9A07_RS04275

36. ile-L[c]:nad[c]+ oxidoreductase(deaminating) irreversible
   H2O + L-isoleucine + NAD+ → 3-methyl-2-oxopentanoate + H+ + NADH + Ammonium  (cytosol)
   Genes: B9A07_RS04275

37. 2-Methylacetyl-CoA thiolase, EC 2.3.1.16
   2-methylacetoacetyl-CoA(4-) + CoA → Acetyl-CoA + Propanoyl-CoA  (cytosol)
   Genes: B9A07_RS04175 or (B9A07_RS12710 or B9A07_RS11330 or B9A07_RS05065 or B9A07_RS07405)
   MetaNetX MNXR342

38. methylmalonate-semialdehyde dehydrogenase (malonic semialdehyde), EC 1.2.1.27
   CoA + 3-oxopropanoate + NAD+ → Acetyl-CoA + CO2 + NADH  (cytosol)
   Genes: B9A07_RS01320 or B9A07_RS00640
   MetaNetX MNXR3607

39. 3-oxoacid CoA-transferase (Succinyl-CoA: acetoacetate), EC 2.8.3.5
   Acetoacetate + Succinyl-CoA → Acetoacetyl-CoA + Succinate  (cytosol)
   Genes: B9A07_RS10700 or B9A07_RS10705

Genes: B9A07_RS03160, B9A07_RS04205, B9A07_RS14890, B9A07_RS04195, B9A07_RS04200, B9A07_RS03145, B9A07_RS03175, B9A07_RS15650, B9A07_RS04455, B9A07_RS04460, B9A07_RS12705, B9A07_RS04185, B9A07_RS10300, B9A07_RS08715, B9A07_RS14090, B9A07_RS11335, B9A07_RS06085, B9A07_RS15350, B9A07_RS03155, B9A07_RS03135, B9A07_RS02780, B9A07_RS02775, B9A07_RS04275, B9A07_RS04175, B9A07_RS12710, B9A07_RS11330, B9A07_RS05065, B9A07_RS07405, B9A07_RS10265, B9A07_RS10275, B9A07_RS01320, B9A07_RS00640, B9A07_RS10700, B9A07_RS10705